LPS lipid A biosynthesis in Photobacterium malacitanum

Class: Bacterial outer membrane biogenesis. Proteins placed by automatic annotation (unreviewed entries).

Member: glucosamine-1-phosphate N-acetyltransferase (EC 2.3.1.157); UDP-N-acetylglucosamine diphosphorylase (EC 2.7.7.23). Genes: glmU (PMAL9190_03592, A0A1Y6MPN5)
  alpha-D-glucosamine 1-phosphate + acetyl-CoA = N-acetyl-alpha-D-glucosamine 1-phosphate + CoA + H(+) [RHEA:13725]
  N-acetyl-alpha-D-glucosamine 1-phosphate + UTP + H(+) = UDP-N-acetyl-alpha-D-glucosamine + diphosphate [RHEA:13509]
Member: UDP-3-O-(3-hydroxymyristoyl)glucosamine N-acyltransferase (EC 2.3.1.191). Genes: lpxD (PMAL9190_03544, A0A1Y6MRE1)
  a UDP-3-O-[(3R)-3-hydroxyacyl]-alpha-D-glucosamine + a (3R)-hydroxyacyl-[ACP] = a UDP-2-N,3-O-bis[(3R)-3-hydroxyacyl]-alpha-D-glucosamine + holo-[ACP] + H(+) [RHEA:53836]
Member: lipid-A-disaccharide synthase (EC 2.4.1.182). Genes: lpxB (PMAL9190_03547, A0A1Y6MPV4)
  a lipid X + a UDP-2-N,3-O-bis[(3R)-3-hydroxyacyl]-alpha-D-glucosamine = a lipid A disaccharide + UDP + H(+) [RHEA:67828]
